Glycerophospholipid metabolism in Desulfovibrio zosterae DSM 11974
Subsystem of EMBL GEMs Desulfovibrio zosterae DSM 11974, a genome-scale metabolic model of Desulfovibrio zosterae DSM 11974. It holds 115 reactions and 17 genes.
The model file names no subsystems; reactions are grouped by the subsystem or pathway that their identifiers have in BiGG, VMH, KEGG or MetaCyc, so a group may be only a fragment of its pathway.

- Dodecanoyl-ACP (n-C12:0ACP) + H+ + Phosphate => Acyl carrier protein + Dodecanoly-phosphate (n-C12:0) in the cytosol. Acyl-(acyl carrier protein):phosphate acyltransferase (C12:0), encoded by WP_027723170.1.
- Dodecanoly-phosphate (n-C12:0) + Glycerol 3-phosphate => 1-dodecanoyl-sn-glycerol 3-phosphate + H+ + Phosphate in the cytosol. Acyl-phosphate:glycerol-3-phosphate acyltransferase (C12:0), encoded by WP_027721951.1.
- 1-dodecanoyl-sn-glycerol 3-phosphate + Dodecanoyl-ACP (n-C12:0ACP) => Acyl carrier protein + 1,2-didodecanoyl-sn-glycerol 3-phosphate in the cytosol. 1-tetradecanoyl-sn-glycerol 3-phosphate O-acyltransferase (n-C12:0) (EC 2.3.1.51), encoded by WP_027721377.1.
- CTP + H+ + 1,2-didodecanoyl-sn-glycerol 3-phosphate => CDP-1,2-didodecanoylglycerol + Diphosphate in the cytosol. CDP-diacylglycerol synthetase (n-C12:0) (EC 2.7.7.41), encoded by WP_027720979.1 or WP_027721391.1.
- CDP-1,2-didodecanoylglycerol + Glycerol 3-phosphate => CMP + H+ + Phosphatidylglycerophosphate (didodecanoyl, n-C12:0) in the cytosol. Phosphatidylglycerol synthase (n-C12:0) (EC 2.7.8.5), encoded by WP_027722524.1 or WP_027722751.1.
- H2O + Phosphatidylglycerophosphate (didodecanoyl, n-C12:0) => Phosphatidylglycerol (didodecanoyl, n-C12:0) + Phosphate in the cytosol. Phosphatidylglycerol phosphate phosphatase (n-C14:0) (EC 3.1.3.27), encoded by WP_027722455.1.
- CDP-1,2-didodecanoylglycerol + L-Serine => CMP + H+ + Phosphatidylserine (didodecanoyl, n-C12:0) in the cytosol. Phosphatidylserine syntase (n-C12:0) (EC 2.7.8.8), encoded by WP_027722226.1.
- H+ + Phosphatidylserine (didodecanoyl, n-C12:0) => CO2 + Phosphatidylethanolamine (didodecanoyl, n-C12:0) in the cytosol. Phosphatidylserine decarboxylase (n-C12:0) (EC 4.1.1.65), encoded by WP_027722225.1 or WP_027723337.1.
- H+ + Myristoyl-ACP (n-C14:0ACP) + Phosphate => Acyl carrier protein + Tetradecanoyl-phosphate (n-C14:0) in the cytosol. Acyl-(acyl carrier protein):phosphate acyltransferase (C14:0), encoded by WP_027723170.1.
- Glycerol 3-phosphate + Tetradecanoyl-phosphate (n-C14:0) => 1-tetradecanoyl-sn-glycerol 3-phosphate + H+ + Phosphate in the cytosol. Acyl-phosphate:glycerol-3-phosphate acyltransferase (C14:0), encoded by WP_027721951.1.
- 1-tetradecanoyl-sn-glycerol 3-phosphate + Myristoyl-ACP (n-C14:0ACP) => Acyl carrier protein + 1,2-ditetradecanoyl-sn-glycerol 3-phosphate in the cytosol. 1-tetradecanoyl-sn-glycerol 3-phosphate O-acyltransferase (n-C14:0) (EC 2.3.1.51), encoded by WP_027721377.1.
- CTP + H+ + 1,2-ditetradecanoyl-sn-glycerol 3-phosphate => CDP-1,2-ditetradecanoylglycerol + Diphosphate in the cytosol. CDP-diacylglycerol synthetase (n-C14:0) (EC 2.7.7.41), encoded by WP_027720979.1 or WP_027721391.1.
- CDP-1,2-ditetradecanoylglycerol + Glycerol 3-phosphate => CMP + H+ + Phosphatidylglycerophosphate (ditetradecanoyl, n-C14:0) in the cytosol. Phosphatidylglycerol synthase (n-C14:0), encoded by WP_027722524.1 or WP_027722751.1.
- CDP-1,2-ditetradecanoylglycerol + L-Serine => CMP + H+ + Phosphatidylserine (ditetradecanoyl, n-C14:0) in the cytosol. Phosphatidylserine syntase (n-C14:0), encoded by WP_027722226.1.
- H+ + Phosphatidylserine (ditetradecanoyl, n-C14:0) => CO2 + Phosphatidylethanolamine (ditetradecanoyl, n-C14:0) in the cytosol. Phosphatidylserine decarboxylase (n-C14:0), encoded by WP_027722225.1 or WP_027723337.1.
- H2O + Tetradecanoyl-phosphate (n-C14:0) => 2 H+ + Phosphate + Tetradecanoate (n-C14:0) in the cytosol. Acylphosphatase (C14:0), encoded by WP_027723154.1.
- 2-Acyl-sn-glycero-3-phosphoglycerol (n-C14:0) + ATP + Tetradecanoate (n-C14:0) => AMP + Phosphatidylglycerol (ditetradecanoyl, n-C14:0) + Diphosphate in the cytosol. 2-acyl-glycerophospho-glycerol acyltransferase (n-C14:0), no gene assigned.
- H+ + Phosphate + Cis-tetradec-7-enoyl-[acyl-carrier protein] (n-C14:1) => Acyl carrier protein + Tetradecanoyl-phosphate (n-C14:1) in the cytosol. Acyl-(acyl carrier protein):phosphate acyltransferase (C14:1), encoded by WP_027723170.1.
- Glycerol 3-phosphate + Tetradecanoyl-phosphate (n-C14:1) => 1-tetradec-7-enoyl-sn-glycerol 3-phosphate + H+ + Phosphate in the cytosol. Acyl-phosphate:glycerol-3-phosphate acyltransferase (C14:1), encoded by WP_027721951.1.
- 1-tetradec-7-enoyl-sn-glycerol 3-phosphate + Cis-tetradec-7-enoyl-[acyl-carrier protein] (n-C14:1) => Acyl carrier protein + 1,2-ditetradec-7-enoyl-sn-glycerol 3-phosphate in the cytosol. 1-tetradec-7-enoyl-sn-glycerol 3-phosphate O-acyltransferase (n-C14:1) (EC 2.3.1.51), encoded by WP_027721377.1.
- CTP + H+ + 1,2-ditetradec-7-enoyl-sn-glycerol 3-phosphate => CDP-1,2-ditetradec-7-enoylglycerol + Diphosphate in the cytosol. CDP-diacylglycerol synthetase (n-C14:1) (EC 2.7.7.41), encoded by WP_027721391.1.
- CDP-1,2-ditetradec-7-enoylglycerol + Glycerol 3-phosphate => CMP + H+ + Phosphatidylglycerophosphate (ditetradec-7-enoyl, n-C14:1) in the cytosol. Phosphatidylglycerol synthase (n-C14:1), encoded by WP_027722524.1 or WP_027722751.1.
- H2O + Phosphatidylglycerophosphate (ditetradec-7-enoyl, n-C14:1) => Phosphatidylglycerol (ditetradec-7-enoyl, n-C14:1) + Phosphate in the cytosol. Phosphatidylglycerol phosphate phosphatase (n-C14:1), no gene assigned.
- CDP-1,2-ditetradec-7-enoylglycerol + L-Serine => CMP + H+ + Phosphatidylserine (ditetradec-7-enoyl, n-C14:1) in the cytosol. Phosphatidylserine syntase (n-C14:1), encoded by WP_027722226.1.
- H+ + Phosphatidylserine (ditetradec-7-enoyl, n-C14:1) => CO2 + Phosphatidylethanolamine (ditetradec-7-enoyl, n-C14:1) in the cytosol. Phosphatidylserine decarboxylase (n-C14:1), encoded by WP_027722225.1.
- H+ + Palmitoyl-ACP (n-C16:0ACP) + Phosphate => Acyl carrier protein + Hexadecanoyl-phosphate (n-C16:0) in the cytosol. Acyl-(acyl carrier protein):phosphate acyltransferase (C16:0), encoded by WP_027723170.1.
- Glycerol 3-phosphate + Hexadecanoyl-phosphate (n-C16:0) => 1-hexadecanoyl-sn-glycerol 3-phosphate + H+ + Phosphate in the cytosol. Acyl-phosphate:glycerol-3-phosphate acyltransferase (C16:0), encoded by WP_027721951.1.
- 1-hexadecanoyl-sn-glycerol 3-phosphate + Palmitoyl-ACP (n-C16:0ACP) => Acyl carrier protein + 1,2-dihexadecanoyl-sn-glycerol 3-phosphate in the cytosol. 1-hexadecanoyl-sn-glycerol 3-phosphate O-acyltransferase (n-C16:0) (EC 2.3.1.51), encoded by WP_027721377.1 or WP_027723077.1.
- CTP + H+ + 1,2-dihexadecanoyl-sn-glycerol 3-phosphate => CDP-1,2-dihexadecanoylglycerol + Diphosphate in the cytosol. CDP-diacylglycerol synthetase (n-C16:0) (EC 2.7.7.41), encoded by WP_027720979.1 or WP_027721391.1.
- CDP-1,2-dihexadecanoylglycerol + Glycerol 3-phosphate => CMP + H+ + Phosphatidylglycerophosphate (dihexadecanoyl, n-C16:0) in the cytosol. Phosphatidylglycerol synthase (n-C16:0) (EC 2.7.8.5), encoded by WP_027722524.1 or WP_027722751.1.
- H2O + Phosphatidylglycerophosphate (dihexadecanoyl, n-C16:0) => Phosphatidylglycerol (dihexadecanoyl, n-C16:0) + Phosphate in the cytosol. Phosphatidylglycerol phosphate phosphatase (n-C16:0) (EC 3.1.3.27), encoded by WP_027722455.1.
- CDP-1,2-dihexadecanoylglycerol + L-Serine => CMP + H+ + Phosphatidylserine (dihexadecanoyl, n-C16:0) in the cytosol. Phosphatidylserine syntase (n-C16:0) (EC 2.7.8.8), encoded by WP_027722226.1.
- H+ + Phosphatidylserine (dihexadecanoyl, n-C16:0) => CO2 + Phosphatidylethanolamine (dihexadecanoyl, n-C16:0) in the cytosol. Phosphatidylserine decarboxylase (n-C16:0) (EC 4.1.1.65), encoded by WP_027722225.1 or WP_027723337.1.
- H2O + Hexadecanoyl-phosphate (n-C16:0) => 2 H+ + Hexadecanoate (n-C16:0) + Phosphate in the cytosol. Acylphosphatase (C16:0), encoded by WP_027723154.1.
- H+ + Cis-hexadec-9-enoyl-[acyl-carrier protein] (n-C16:1) + Phosphate => Acyl carrier protein + Hexadecanoyl-phosphate (n-C16:1) in the cytosol. Acyl-(acyl carrier protein):phosphate acyltransferase (C16:1), encoded by WP_027723170.1.
- Glycerol 3-phosphate + Hexadecanoyl-phosphate (n-C16:1) => 1-hexadec-9-enoyl-sn-glycerol 3-phosphate + H+ + Phosphate in the cytosol. Acyl-phosphate:glycerol-3-phosphate acyltransferase (C16:1), encoded by WP_027721951.1.
- 1-hexadec-9-enoyl-sn-glycerol 3-phosphate + Cis-hexadec-9-enoyl-[acyl-carrier protein] (n-C16:1) => Acyl carrier protein + 1,2-dihexadec-9-enoyl-sn-glycerol 3-phosphate in the cytosol. 1-hexadec-7-enoyl-sn-glycerol 3-phosphate O-acyltransferase (n-C16:1) (EC 2.3.1.51), encoded by WP_027721377.1.
- CTP + H+ + 1,2-dihexadec-9-enoyl-sn-glycerol 3-phosphate => CDP-1,2-dihexadec-9-enoylglycerol + Diphosphate in the cytosol. CDP-diacylglycerol synthetase (n-C16:1) (EC 2.7.7.41), encoded by WP_027720979.1 or WP_027721391.1.
- CDP-1,2-dihexadec-9-enoylglycerol + Glycerol 3-phosphate => CMP + H+ + Phosphatidylglycerophosphate (dihexadec-9-enoyl, n-C16:1) in the cytosol. Phosphatidylglycerol synthase (n-C16:1) (EC 2.7.8.5), encoded by WP_027722524.1 or WP_027722751.1.
- H2O + Phosphatidylglycerophosphate (dihexadec-9-enoyl, n-C16:1) => Phosphatidylglycerol (dihexadec-9-enoyl, n-C16:1) + Phosphate in the cytosol. Phosphatidylglycerol phosphate phosphatase (n-C16:1) (EC 3.1.3.27), encoded by WP_027722455.1.
- CDP-1,2-dihexadec-9-enoylglycerol + L-Serine => CMP + H+ + Phosphatidylserine (dihexadec-9-enoyl, n-C16:1) in the cytosol. Phosphatidylserine syntase (n-C16:1) (EC 2.7.8.8), encoded by WP_027722226.1.
- H+ + Phosphatidylserine (dihexadec-9-enoyl, n-C16:1) => CO2 + Phosphatidylethanolamine (dihexadec-9enoyl, n-C16:1) in the cytosol. Phosphatidylserine decarboxylase (n-C16:1) (EC 4.1.1.65), encoded by WP_027722225.1 or WP_027723337.1.
- H2O + Hexadecanoyl-phosphate (n-C16:1) => 2 H+ + Hexadecenoate (n-C16:1) + Phosphate in the cytosol. Acylphosphatase (C16:1), encoded by WP_027723154.1.
- H+ + Octadecanoyl-ACP (n-C18:0ACP) + Phosphate => Acyl carrier protein + Octadecanoyl-phosphate (n-C18:0) in the cytosol. Acyl-(acyl carrier protein):phosphate acyltransferase (C18:0), encoded by WP_027723170.1.
- Glycerol 3-phosphate + Octadecanoyl-phosphate (n-C18:0) => 1-octadecanoyl-sn-glycerol 3-phosphate + H+ + Phosphate in the cytosol. Acyl-phosphate:glycerol-3-phosphate acyltransferase (C18:0), encoded by WP_027721951.1.
- 1-octadecanoyl-sn-glycerol 3-phosphate + Octadecanoyl-ACP (n-C18:0ACP) => Acyl carrier protein + 1,2-dioctadecanoyl-sn-glycerol 3-phosphate in the cytosol. 1-octadecanoyl-sn-glycerol 3-phosphate O-acyltransferase (n-C18:0) (EC 2.3.1.51), encoded by WP_027721377.1.
- CTP + H+ + 1,2-dioctadecanoyl-sn-glycerol 3-phosphate => CDP-1,2-dioctadecanoylglycerol + Diphosphate in the cytosol. CDP-diacylglycerol synthetase (n-C18:0) (EC 2.7.7.41), encoded by WP_027720979.1 or WP_027721391.1.
- CDP-1,2-dioctadecanoylglycerol + Glycerol 3-phosphate => CMP + H+ + Phosphatidylglycerophosphate (dioctadecanoyl, n-C18:0) in the cytosol. Phosphatidylglycerol synthase (n-C18:0) (EC 2.7.8.5), encoded by WP_027722524.1 or WP_027722751.1.
- H2O + Phosphatidylglycerophosphate (dioctadecanoyl, n-C18:0) => Phosphatidylglycerol (dioctadecanoyl, n-C18:0) + Phosphate in the cytosol. Phosphatidylglycerol phosphate phosphatase (n-C18:0) (EC 3.1.3.27), encoded by WP_027722455.1.
- CDP-1,2-dioctadecanoylglycerol + L-Serine => CMP + H+ + Phosphatidylserine (dioctadecanoyl, n-C18:0) in the cytosol. Phosphatidylserine syntase (n-C18:0) (EC 2.7.8.8), encoded by WP_027722226.1.
- H+ + Phosphatidylserine (dioctadecanoyl, n-C18:0) => CO2 + Phosphatidylethanolamine (dioctadecanoyl, n-C18:0) in the cytosol. Phosphatidylserine decarboxylase (n-C18:0) (EC 4.1.1.65), encoded by WP_027722225.1 or WP_027723337.1.
- H2O + Octadecanoyl-phosphate (n-C18:0) => 2 H+ + Octadecanoate (n-C18:0) + Phosphate in the cytosol. Acylphosphatase (C18:0), encoded by WP_027723154.1.
- H+ + Cis-octadec-11-enoyl-[acyl-carrier protein] (n-C18:1) + Phosphate => Acyl carrier protein + Octadecanoyl-phosphate (n-C18:1) in the cytosol. Acyl-(acyl carrier protein):phosphate acyltransferase (C18:1), encoded by WP_027723170.1.
- Glycerol 3-phosphate + Octadecanoyl-phosphate (n-C18:1) => 1-octadec-11-enoyl-sn-glycerol 3-phosphate + H+ + Phosphate in the cytosol. Acyl-phosphate:glycerol-3-phosphate acyltransferase (C18:1), encoded by WP_027721951.1.
- 1-octadec-11-enoyl-sn-glycerol 3-phosphate + Cis-octadec-11-enoyl-[acyl-carrier protein] (n-C18:1) => Acyl carrier protein + 1,2-dioctadec-11-enoyl-sn-glycerol 3-phosphate in the cytosol. 1-octadec-7-enoyl-sn-glycerol 3-phosphate O-acyltransferase (n-C18:1) (EC 2.3.1.51), encoded by WP_027721377.1.
- CTP + H+ + 1,2-dioctadec-11-enoyl-sn-glycerol 3-phosphate => CDP-1,2-dioctadec-11-enoylglycerol + Diphosphate in the cytosol. CDP-diacylglycerol synthetase (n-C18:1) (EC 2.7.7.41), encoded by WP_027720979.1 or WP_027721391.1.
- CDP-1,2-dioctadec-11-enoylglycerol + Glycerol 3-phosphate => CMP + H+ + Phosphatidylglycerophosphate (dioctadec-11-enoyl, n-C18:1) in the cytosol. Phosphatidylglycerol synthase (n-C18:1) (EC 2.7.8.5), encoded by WP_027722524.1 or WP_027722751.1.
- H2O + Phosphatidylglycerophosphate (dioctadec-11-enoyl, n-C18:1) => Phosphatidylglycerol (dioctadec-11-enoyl, n-C18:1) + Phosphate in the cytosol. Phosphatidylglycerol phosphate phosphatase (n-C18:1) (EC 3.1.3.27), encoded by WP_027722455.1.
- CDP-1,2-dioctadec-11-enoylglycerol + L-Serine => CMP + H+ + Phosphatidylserine (dioctadec-11-enoyl, n-C18:1) in the cytosol. Phosphatidylserine syntase (n-C18:1) (EC 2.7.8.8), encoded by WP_027722226.1.
- H+ + Phosphatidylserine (dioctadec-11-enoyl, n-C18:1) => CO2 + Phosphatidylethanolamine (dioctadec-11-enoyl, n-C18:1) in the cytosol. Phosphatidylserine decarboxylase (n-C18:1) (EC 4.1.1.65), encoded by WP_027722225.1 or WP_027723337.1.
- H2O + Octadecanoyl-phosphate (n-C18:1) => 2 H+ + Octadecenoate (n-C18:1) + Phosphate in the cytosol. Acylphosphatase (C18:1), encoded by WP_027723154.1.
- Sn-Glycero-3-phosphoethanolamine + H2O => Ethanolamine + Glycerol 3-phosphate + H+ in the cytosol. Glycerophosphodiester phosphodiesterase (Glycerophosphoethanolamine) (EC 3.1.4.46), encoded by WP_084146943.1.
- Glycerol 3-phosphate + NAD+ <=> Dihydroxyacetone phosphate + H+ + NADH in the cytosol. Glycerol-3-phosphate dehydrogenase (NAD) (EC 1.1.1.94), encoded by WP_027720222.1 or WP_027723257.1.
- Glycerophosphoglycerol + H2O => Glycerol + Glycerol 3-phosphate + H+ in the cytosol. Glycerophosphodiester phosphodiesterase (Glycerophosphoglycerol) (EC 3.1.4.46), encoded by WP_084146943.1.
- H2O + Phosphatidylglycerophosphate (didodecanoyl, n-C12:0) => Phosphatidylglycerol (didodecanoyl, n-C12:0) + Phosphate in the periplasm. Phosphatidylglycerol phosphate phosphatase (periplasm, n-C14:0) (EC 3.1.3.27), encoded by WP_027722455.1.
- H2O + Phosphatidylglycerol (didodecanoyl, n-C12:0) => 1-Acyl-sn-glycero-3-phosphoglycerol (n-C12:0) + Dodecanoate (n-C12:0) + H+ in the periplasm. Phospholipase A2 (phosphatidylglycerol, n-C12:0) (periplasm), no gene assigned.
- 1-Acyl-sn-glycero-3-phosphoglycerol (n-C12:0) + H2O => Dodecanoate (n-C12:0) + Glycerophosphoglycerol + H+ in the periplasm. Lysophospholipase L1 (2-acylglycerophosphoglycerol, n-C12:0) (periplasm), encoded by WP_027722157.1.
- Glycerophosphoglycerol + H2O => Glycerol + Glycerol 3-phosphate + H+ in the periplasm. Glycerophosphodiester phosphodiesterase (Glycerophosphoglycerol) (EC 3.1.4.46), no gene assigned.
- H2O + Phosphatidylglycerophosphate (ditetradecanoyl, n-C14:0) => Phosphatidylglycerol (ditetradecanoyl, n-C14:0) + Phosphate in the periplasm. Phosphatidylglycerol phosphate phosphatase (periplasm, n-C14:0), no gene assigned.
- H2O + Phosphatidylglycerol (ditetradecanoyl, n-C14:0) => 2-Acyl-sn-glycero-3-phosphoglycerol (n-C14:0) + H+ + Tetradecanoate (n-C14:0) in the periplasm. Phospholipase A1 (phosphatidylglycerol, n-C14:0) (periplasm), no gene assigned.
- H2O + Phosphatidylglycerol (ditetradecanoyl, n-C14:0) => 1-Acyl-sn-glycero-3-phosphoglycerol (n-C14:0) + H+ + Tetradecanoate (n-C14:0) in the periplasm. Phospholipase A2 (phosphatidylglycerol, n-C14:0) (periplasm), no gene assigned.
- 1-Acyl-sn-glycero-3-phosphoglycerol (n-C14:0) + H2O => Glycerophosphoglycerol + H+ + Tetradecanoate (n-C14:0) in the periplasm. Lysophospholipase L1 (2-acylglycerophosphoglycerol, n-C14:0) (periplasm), encoded by WP_027722157.1.
- H2O + Phosphatidylglycerophosphate (ditetradec-7-enoyl, n-C14:1) => Phosphatidylglycerol (ditetradec-7-enoyl, n-C14:1) + Phosphate in the periplasm. Phosphatidylglycerol phosphate phosphatase (periplasm, n-C14:1), no gene assigned.
- H2O + Phosphatidylglycerol (ditetradec-7-enoyl, n-C14:1) => 1-Acyl-sn-glycero-3-phosphoglycerol (n-C14:1) + H+ + Tetradecenoate (n-C14:1) in the periplasm. Phospholipase A2 (phosphatidylglycerol, n-C14:1) (periplasm), no gene assigned.
- 1-Acyl-sn-glycero-3-phosphoglycerol (n-C14:1) + H2O => Glycerophosphoglycerol + H+ + Tetradecenoate (n-C14:1) in the periplasm. Lysophospholipase L1 (2-acylglycerophosphoglycerol, n-C14:1) (periplasm), encoded by WP_027722157.1.
- H2O + Phosphatidylglycerophosphate (dihexadecanoyl, n-C16:0) => Phosphatidylglycerol (dihexadecanoyl, n-C16:0) + Phosphate in the periplasm. Phosphatidylglycerol phosphate phosphatase (periplasm, n-C16:0) (EC 3.1.3.27), encoded by WP_027722455.1.
- H2O + Phosphatidylglycerol (dihexadecanoyl, n-C16:0) => 1-Acyl-sn-glycero-3-phosphoglycerol (n-C16:0) + H+ + Hexadecanoate (n-C16:0) in the periplasm. Phospholipase A2 (phosphatidylglycerol, n-C16:0) (periplasm), no gene assigned.
- 1-Acyl-sn-glycero-3-phosphoglycerol (n-C16:0) + H2O => Glycerophosphoglycerol + H+ + Hexadecanoate (n-C16:0) in the periplasm. Lysophospholipase L1 (2-acylglycerophosphoglycerol, n-C16:0) (periplasm), encoded by WP_027722157.1.
- H2O + Phosphatidylglycerophosphate (dihexadec-9-enoyl, n-C16:1) => Phosphatidylglycerol (dihexadec-9-enoyl, n-C16:1) + Phosphate in the periplasm. Phosphatidylglycerol phosphate phosphatase (periplasm, n-C16:1) (EC 3.1.3.27), encoded by WP_027722455.1.
- H2O + Phosphatidylglycerol (dihexadec-9-enoyl, n-C16:1) => 1-Acyl-sn-glycero-3-phosphoglycerol (n-C16:1) + H+ + Hexadecenoate (n-C16:1) in the periplasm. Phospholipase A2 (phosphatidylglycerol, n-C16:1) (periplasm), no gene assigned.
- 1-Acyl-sn-glycero-3-phosphoglycerol (n-C16:1) + H2O => Glycerophosphoglycerol + H+ + Hexadecenoate (n-C16:1) in the periplasm. Lysophospholipase L1 (2-acylglycerophosphoglycerol, n-C16:1) (periplasm), encoded by WP_027722157.1.
- H2O + Phosphatidylglycerophosphate (dioctadecanoyl, n-C18:0) => Phosphatidylglycerol (dioctadecanoyl, n-C18:0) + Phosphate in the periplasm. Phosphatidylglycerol phosphate phosphatase (periplasm, n-C18:0) (EC 3.1.3.27), encoded by WP_027722455.1.
- H2O + Phosphatidylglycerol (dioctadecanoyl, n-C18:0) => 1-Acyl-sn-glycero-3-phosphoglycerol (n-C18:0) + H+ + Octadecanoate (n-C18:0) in the periplasm. Phospholipase A2 (phosphatidylglycerol, n-C18:0) (periplasm), no gene assigned.
- 1-Acyl-sn-glycero-3-phosphoglycerol (n-C18:0) + H2O => Glycerophosphoglycerol + H+ + Octadecanoate (n-C18:0) in the periplasm. Lysophospholipase L1 (2-acylglycerophosphoglycerol, n-C18:0) (periplasm), encoded by WP_027722157.1.
- H2O + Phosphatidylglycerophosphate (dioctadec-11-enoyl, n-C18:1) => Phosphatidylglycerol (dioctadec-11-enoyl, n-C18:1) + Phosphate in the periplasm. Phosphatidylglycerol phosphate phosphatase (periplasm, n-C18:1) (EC 3.1.3.27), encoded by WP_027722455.1.
- H2O + Phosphatidylglycerol (dioctadec-11-enoyl, n-C18:1) => 1-Acyl-sn-glycero-3-phosphoglycerol (n-C18:1) + H+ + Octadecenoate (n-C18:1) in the periplasm. Phospholipase A2 (phosphatidylglycerol, n-C18:1) (periplasm), no gene assigned.
- 1-Acyl-sn-glycero-3-phosphoglycerol (n-C18:1) + H2O => Glycerophosphoglycerol + H+ + Octadecenoate (n-C18:1) in the periplasm. Lysophospholipase L1 (2-acylglycerophosphoglycerol, n-C18:1) (periplasm), encoded by WP_027722157.1.
- H2O + 1,2-didodecanoyl-sn-glycerol 3-phosphate => 1-dodecanoyl-sn-glycerol 3-phosphate + Dodecanoate (n-C12:0) + H+ in the periplasm. Phospholipase A2 (phosphatidate, n-C12:0) (periplasm) (EC 3.1.1.4), no gene assigned.
- 1-dodecanoyl-sn-glycerol 3-phosphate + H2O => Dodecanoate (n-C12:0) + Glycerol 3-phosphate + H+ in the periplasm. Lysophospholipase L1 (2-acylglycerophosphotidate, n-C12:0) (periplasm) (EC 3.1.1.5), encoded by WP_027722157.1.
- H2O + 1,2-ditetradecanoyl-sn-glycerol 3-phosphate => 1-tetradecanoyl-sn-glycerol 3-phosphate + H+ + Tetradecanoate (n-C14:0) in the periplasm. Phospholipase A2 (phosphatidate, n-C14:0) (periplasm) (EC 3.1.1.4), no gene assigned.
- 1-tetradecanoyl-sn-glycerol 3-phosphate + H2O => Glycerol 3-phosphate + H+ + Tetradecanoate (n-C14:0) in the periplasm. Lysophospholipase L1 (2-acylglycerophosphotidate, n-C14:0) (periplasm) (EC 3.1.1.5), encoded by WP_027722157.1.
- H2O + 1,2-ditetradec-7-enoyl-sn-glycerol 3-phosphate => 1-tetradec-7-enoyl-sn-glycerol 3-phosphate + H+ + Tetradecenoate (n-C14:1) in the periplasm. Phospholipase A2 (phosphatidate, n-C14:1) (periplasm) (EC 3.1.1.4), no gene assigned.
- 1-tetradec-7-enoyl-sn-glycerol 3-phosphate + H2O => Glycerol 3-phosphate + H+ + Tetradecenoate (n-C14:1) in the periplasm. Lysophospholipase L1 (2-acylglycerophosphotidate, n-C14:1) (periplasm) (EC 3.1.1.5), encoded by WP_027722157.1.
- H2O + 1,2-dihexadecanoyl-sn-glycerol 3-phosphate => 1-hexadecanoyl-sn-glycerol 3-phosphate + H+ + Hexadecanoate (n-C16:0) in the periplasm. Phospholipase A2 (phosphatidate, n-C16:0) (periplasm) (EC 3.1.1.4), no gene assigned.
- 1-hexadecanoyl-sn-glycerol 3-phosphate + H2O => Glycerol 3-phosphate + H+ + Hexadecanoate (n-C16:0) in the periplasm. Lysophospholipase L1 (2-acylglycerophosphotidate, n-C16:0) (periplasm) (EC 3.1.1.5), encoded by WP_027722157.1.
- H2O + 1,2-dihexadec-9-enoyl-sn-glycerol 3-phosphate => 1-hexadec-9-enoyl-sn-glycerol 3-phosphate + H+ + Hexadecenoate (n-C16:1) in the periplasm. Phospholipase A2 (phosphatidate, n-C16:1) (periplasm), no gene assigned.
- 1-hexadec-9-enoyl-sn-glycerol 3-phosphate + H2O => Glycerol 3-phosphate + H+ + Hexadecenoate (n-C16:1) in the periplasm. Lysophospholipase L1 (2-acylglycerophosphotidate, n-C16:1) (periplasm), encoded by WP_027722157.1.
- H2O + 1,2-dioctadecanoyl-sn-glycerol 3-phosphate => 1-octadecanoyl-sn-glycerol 3-phosphate + H+ + Octadecanoate (n-C18:0) in the periplasm. Phospholipase A2 (phosphatidate, n-C18:0) (periplasm) (EC 3.1.1.4), no gene assigned.
- 1-octadecanoyl-sn-glycerol 3-phosphate + H2O => Glycerol 3-phosphate + H+ + Octadecanoate (n-C18:0) in the periplasm. Lysophospholipase L1 (2-acylglycerophosphotidate, n-C18:0) (periplasm) (EC 3.1.1.5), encoded by WP_027722157.1.
- H2O + 1,2-dioctadec-11-enoyl-sn-glycerol 3-phosphate => 1-octadec-11-enoyl-sn-glycerol 3-phosphate + H+ + Octadecenoate (n-C18:1) in the periplasm. Phospholipase A2 (phosphatidate, n-C18:1) (periplasm), no gene assigned.
- 1-octadec-11-enoyl-sn-glycerol 3-phosphate + H2O => Glycerol 3-phosphate + H+ + Octadecenoate (n-C18:1) in the periplasm. Lysophospholipase L1 (2-acylglycerophosphotidate, n-C18:1) (periplasm), encoded by WP_027722157.1.
- H2O + Phosphatidylethanolamine (didodecanoyl, n-C12:0) => 1-Acyl-sn-glycero-3-phosphoethanolamine (n-C12:0) + Dodecanoate (n-C12:0) + H+ in the periplasm. Phospholipase A2 (phosphatidylethanolamine, n-C12:0) (periplasm), no gene assigned.
- 1-Acyl-sn-glycero-3-phosphoethanolamine (n-C12:0) + H2O => Dodecanoate (n-C12:0) + Sn-Glycero-3-phosphoethanolamine + H+ in the periplasm. Lysophospholipase L1 (2-acylglycerophosphoethanolamine, n-C12:0) (periplasm), encoded by WP_027722157.1.
- H2O + Phosphatidylethanolamine (ditetradecanoyl, n-C14:0) => 1-Acyl-sn-glycero-3-phosphoethanolamine (n-C14:0) + H+ + Tetradecanoate (n-C14:0) in the periplasm. Phospholipase A2 (phosphatidylethanolamine, n-C14:0) (periplasm), no gene assigned.
- 1-Acyl-sn-glycero-3-phosphoethanolamine (n-C14:0) + H2O => Sn-Glycero-3-phosphoethanolamine + H+ + Tetradecanoate (n-C14:0) in the periplasm. Lysophospholipase L1 (2-acylglycerophosphoethanolamine, n-C14:0) (periplasm), encoded by WP_027722157.1.
- H2O + Phosphatidylethanolamine (ditetradec-7-enoyl, n-C14:1) => 1-Acyl-sn-glycero-3-phosphoethanolamine (n-C14:1) + H+ + Tetradecenoate (n-C14:1) in the periplasm. Phospholipase A2 (phosphatidylethanolamine, n-C14:1) (periplasm), no gene assigned.
- 1-Acyl-sn-glycero-3-phosphoethanolamine (n-C14:1) + H2O => Sn-Glycero-3-phosphoethanolamine + H+ + Tetradecenoate (n-C14:1) in the periplasm. Lysophospholipase L1 (2-acylglycerophosphoethanolamine, n-C14:1) (periplasm), encoded by WP_027722157.1.
- H2O + Phosphatidylethanolamine (dihexadecanoyl, n-C16:0) => 1-Acyl-sn-glycero-3-phosphoethanolamine (n-C16:0) + H+ + Hexadecanoate (n-C16:0) in the periplasm. Phospholipase A2 (phosphatidylethanolamine, n-C16:0) (periplasm), no gene assigned.
- 1-Acyl-sn-glycero-3-phosphoethanolamine (n-C16:0) + H2O => Sn-Glycero-3-phosphoethanolamine + H+ + Hexadecanoate (n-C16:0) in the periplasm. Lysophospholipase L1 (2-acylglycerophosphoethanolamine, n-C16:0) (periplasm), encoded by WP_027722157.1.
- H2O + Phosphatidylethanolamine (dihexadec-9enoyl, n-C16:1) => 1-Acyl-sn-glycero-3-phosphoethanolamine (n-C16:1) + H+ + Hexadecenoate (n-C16:1) in the periplasm. Phospholipase A2 (phosphatidylethanolamine, n-C16:1) (periplasm), no gene assigned.
- 1-Acyl-sn-glycero-3-phosphoethanolamine (n-C16:1) + H2O => Sn-Glycero-3-phosphoethanolamine + H+ + Hexadecenoate (n-C16:1) in the periplasm. Lysophospholipase L1 (2-acylglycerophosphoethanolamine, n-C16:1) (periplasm), encoded by WP_027722157.1.
- H2O + Phosphatidylethanolamine (dioctadecanoyl, n-C18:0) => 1-Acyl-sn-glycero-3-phosphoethanolamine (n-C18:0) + H+ + Octadecanoate (n-C18:0) in the periplasm. Phospholipase A2 (phosphatidylethanolamine, n-C18:0) (periplasm), no gene assigned.
- 1-Acyl-sn-glycero-3-phosphoethanolamine (n-C18:0) + H2O => Sn-Glycero-3-phosphoethanolamine + H+ + Octadecanoate (n-C18:0) in the periplasm. Lysophospholipase L1 (2-acylglycerophosphoethanolamine, n-C18:0) (periplasm), encoded by WP_027722157.1.
- H2O + Phosphatidylethanolamine (dioctadec-11-enoyl, n-C18:1) => 1-Acyl-sn-glycero-3-phosphoethanolamine (n-C18:1) + H+ + Octadecenoate (n-C18:1) in the periplasm. Phospholipase A2 (phosphatidylethanolamine, n-C18:1) (periplasm), no gene assigned.
- 1-Acyl-sn-glycero-3-phosphoethanolamine (n-C18:1) + H2O => Sn-Glycero-3-phosphoethanolamine + H+ + Octadecenoate (n-C18:1) in the periplasm. Lysophospholipase L1 (2-acylglycerophosphoethanolamine, n-C18:1) (periplasm), encoded by WP_027722157.1.

Genes: WP_027723170.1, WP_027721377.1, WP_027723077.1, WP_027721951.1, WP_027723154.1, WP_027720979.1, WP_027721391.1, WP_027720222.1, WP_027723257.1, WP_084146943.1, WP_027722157.1, WP_027722455.1, WP_027722524.1, WP_027722751.1, WP_027722225.1, WP_027723337.1, WP_027722226.1